Urea cycle in Salisediminibacterium halotolerans

Class: Nitrogen metabolism. Proteins placed by automatic annotation (unreviewed entries).

Sub-pathway: L-ornithine and urea from L-arginine
Step 1 of 1: arginase (EC 3.5.3.1). Genes: SAMN05444126_10785 (A0A1H9SNT4)
  L-arginine + H2O = urea + L-ornithine [RHEA:20569]
